A KEGG organism pathway
Organism: Stenotrophomonas lactitubi (Prokaryotes > Bacteria > other Gammaproteobacteria > Stenotrophomonas)
Derived from the reference map by orthology, which does not show that the pathway is active here.
Only part of this genome's gene assignments is listed here.

Reaction sequence 1 (genes listed for only part of it)
1) Ammonia => Carbamoyl phosphate. Reaction R00149.
2) Carbamoyl phosphate + L-Ornithine => L-Citrulline. Reaction R01398.
3) L-Citrulline + L-Aspartate => N-(L-Arginino)succinate. ATP + L-Citrulline + L-Aspartate <=> AMP + Diphosphate + N-(L-Arginino)succinate (R01954, EC 6.3.4.5). Catalysed by argininosuccinate synthase: AB9L18_06810.
4) N-(L-Arginino)succinate => L-Arginine + Fumarate. N-(L-Arginino)succinate <=> Fumarate + L-Arginine (R01086, EC 4.3.2.1). Catalysed by argininosuccinate lyase: argH (AB9L18_06835).
5) L-Arginine => L-Ornithine + Urea. L-Arginine + H2O <=> L-Ornithine + Urea (R00551, EC 3.5.3.1). Catalysed by arginase: rocF (AB9L18_19065).

Further reactions
N-Acetyl-L-glutamate 5-phosphate => N-Acetyl-L-glutamate 5-semialdehyde. N-Acetyl-L-glutamate 5-semialdehyde + Orthophosphate + NADP+ <=> N-Acetyl-L-glutamate 5-phosphate + NADPH + H+ (R03443, EC 1.2.1.38). Catalysed by N-acetyl-gamma-glutamyl-phosphate reductase: argC (AB9L18_06830).
L-Glutamine => Carbamoyl phosphate. 2 ATP + L-Glutamine + HCO3- + H2O <=> 2 ADP + Orthophosphate + L-Glutamate + Carbamoyl phosphate (R00575, EC 6.3.5.5). Catalysed by carbamoyl-phosphate synthase large subunit: carB (AB9L18_11090); carbamoyl-phosphate synthase small subunit: carA (AB9L18_11095).
L-Glutamine => Ammonia. L-Glutamine + H2O <=> L-Glutamate + Ammonia (R00256, EC 6.3.5.5). Catalysed by carbamoyl-phosphate synthase large subunit: carB; carbamoyl-phosphate synthase small subunit: carA.

The pathway described above: Arginine biosynthesis - Stenotrophomonas lactitubi
KEGG pathway slab00220
Class: Metabolism > Amino acid metabolism

Modules complete in this genome
Ornithine biosynthesis, glutamate => ornithine (M00028)
Arginine biosynthesis, glutamate => acetylcitrulline => arginine (M00845)
